Glyoxylate and dicarboxylate metabolism in Eggerthella lenta C592
Subsystem of AGORA2 Eggerthella lenta C592, a genome-scale metabolic model of Eggerthella lenta C592, version 2.01. It holds 7 reactions and 60 genes.

- 2-Hydroxy-3-oxoadipate + CO2 <=> 2-Oxoglutarate + glyoxylate + H+ in the cytosol. 2-Hydroxy-3-oxoadipate glyoxylate-lyase (carboxylating), encoded by Eggerthella_lenta_C592.CDS.282_CDS or Eggerthella_lenta_C592.CDS.282.
- glyoxylate + H2O + NAD+ => 2 H+ + NADH + oxalate(2-) in the cytosol. Glyoxylate Oxidase, encoded by Eggerthella_lenta_C592.CDS.830_CDS or Eggerthella_lenta_C592.CDS.830.
- Formate + NAD+ => CO2 + NADH in the cytosol. Formate Dehydrogenase (EC 1.2.1.2), encoded by (Eggerthella_lenta_C592.CDS.1588 or Eggerthella_lenta_C592.CDS.1589_CDS or Eggerthella_lenta_C592.CDS.1589 or Eggerthella_lenta_C592.CDS.1588_CDS) or (Eggerthella_lenta_C592.CDS.1188_CDS or Eggerthella_lenta_C592.CDS.1188) or (Eggerthella_lenta_C592.CDS.191_CDS or Eggerthella_lenta_C592.CDS.2866 or Eggerthella_lenta_C592.CDS.191 or Eggerthella_lenta_C592.CDS.302_CDS or Eggerthella_lenta_C592.CDS.2861 or Eggerthella_lenta_C592.CDS.216_CDS or Eggerthella_lenta_C592.CDS.588 or Eggerthella_lenta_C592.CDS.2902_CDS or Eggerthella_lenta_C592.CDS.2861_CDS or Eggerthella_lenta_C592.CDS.1425 or Eggerthella_lenta_C592.CDS.2967 or Eggerthella_lenta_C592.CDS.2592_CDS or Eggerthella_lenta_C592.CDS.2878 or Eggerthella_lenta_C592.CDS.2579_CDS or Eggerthella_lenta_C592.CDS.2872 or Eggerthella_lenta_C592.CDS.2761_CDS or Eggerthella_lenta_C592.CDS.2967_CDS or Eggerthella_lenta_C592.CDS.2878_CDS or Eggerthella_lenta_C592.CDS.2761 or Eggerthella_lenta_C592.CDS.2872_CDS or Eggerthella_lenta_C592.CDS.2579 or Eggerthella_lenta_C592.CDS.302 or Eggerthella_lenta_C592.CDS.2267_CDS or Eggerthella_lenta_C592.CDS.588_CDS or Eggerthella_lenta_C592.CDS.1425_CDS or Eggerthella_lenta_C592.CDS.2866_CDS or Eggerthella_lenta_C592.CDS.2731_CDS or Eggerthella_lenta_C592.CDS.1699 or Eggerthella_lenta_C592.CDS.1699_CDS or Eggerthella_lenta_C592.CDS.216 or Eggerthella_lenta_C592.CDS.570_CDS or Eggerthella_lenta_C592.CDS.2731 or Eggerthella_lenta_C592.CDS.2267 or Eggerthella_lenta_C592.CDS.570 or Eggerthella_lenta_C592.CDS.2902 or Eggerthella_lenta_C592.CDS.2592) or (Eggerthella_lenta_C592.CDS.1593 or Eggerthella_lenta_C592.CDS.859 or Eggerthella_lenta_C592.CDS.1593_CDS or Eggerthella_lenta_C592.CDS.859_CDS).
- CO2 + glycolaldehyde => H+ + 3-hydroxypyruvate in the cytosol. Glycoaldehyde:CO2 ligase (EC 4.1.1.40), encoded by Eggerthella_lenta_C592.CDS.3235 or Eggerthella_lenta_C592.CDS.3235_CDS or Eggerthella_lenta_C592.CDS.1939_CDS or Eggerthella_lenta_C592.CDS.1939.
- ATP + D-glycerate => D-Glycerate 2-phosphate + ADP + H+ in the cytosol. Glycerate Kinase (EC 2.7.1.165, 2.7.1.31), encoded by Eggerthella_lenta_C592.CDS.262_CDS or Eggerthella_lenta_C592.CDS.262.
- 2-phosphonatoglycolate(3-) + H2O => glycolate + phosphate in the cytosol. Phosphoglycolate Phosphatase (EC 3.1.3.18), encoded by Eggerthella_lenta_C592.CDS.151 or Eggerthella_lenta_C592.CDS.151_CDS.
- L-tartrate => H2O + Oxaloacetate in the cytosol. L(+)-tartrate dehydratase (EC 4.2.1.32), encoded by Eggerthella_lenta_C592.CDS.2124_CDS or Eggerthella_lenta_C592.CDS.2124.